One subsystem of EMBL GEMs Thiohalospira halophila DSM 15071 HL3, a genome-scale metabolic model of Thiohalospira halophila DSM 15071 HL3: 8 reactions and 7 genes.
The model file names no subsystems; reactions are grouped by the subsystem or pathway that their identifiers have in BiGG, VMH, KEGG or MetaCyc, so a group may be only a fragment of its pathway.

- L-Alanine + Glyoxylate <=> Glycine + Pyruvate in the cytosol. Alanine glyoxylate aminotransferase  irreversible (EC 2.6.1.44), no gene assigned.
- L-Serine + 5,6,7,8-Tetrahydrofolate <=> Glycine + H2O + 5,10-Methylenetetrahydrofolate in the cytosol. Glycine hydroxymethyltransferase, reversible (EC 2.1.2.1), encoded by WP_093428663.1.
- Acetyl-CoA + Glycine <=> L-2-Amino-3-oxobutanoate + Coenzyme A in the cytosol. Glycine C-acetyltransferase (EC 2.3.1.37), no gene assigned.
- ATP + (R)-Glycerate => D-Glycerate 2-phosphate + ADP + H+ in the cytosol. Glycerate kinase (EC 2.7.1.31), encoded by WP_093427287.1.
- 3-Phospho-D-glycerate + Nicotinamide adenine dinucleotide => 3-Phosphohydroxypyruvate + H+ + Nicotinamide adenine dinucleotide - reduced in the cytosol. Phosphoglycerate dehydrogenase (EC 1.1.1.95), encoded by WP_093427357.1.
- 3-Phosphohydroxypyruvate + L-Glutamate => 2-Oxoglutarate + O-Phospho-L-serine in the cytosol. Phosphoserine transaminase (EC 2.6.1.52), encoded by WP_093427358.1.
- H2O + O-Phospho-L-serine => Phosphate + L-Serine in the cytosol. Phosphoserine phosphatase (L-serine) (EC 3.1.3.3), encoded by WP_093428394.1 or WP_093428748.1.
- L-Serine => Ammonium + Pyruvate in the cytosol. L-serine deaminase (EC 4.3.1.19), encoded by WP_093428290.1.

Genes: WP_093428663.1, WP_093427287.1, WP_093427357.1, WP_093427358.1, WP_093428394.1, WP_093428748.1, WP_093428290.1

Subsystem: Glycine and Serine Metabolism